# Cell cycle organisation > cell cycle control > cyclin-dependent regulation > cyclin activities > cyclin (CYCH)

Organism: Schrenkiella parvula
Source: MapMan bin assignment (PLAZA 5.0)

Genes assigned to this bin (1):
- Sp2g20780

Identifier: 13.1.1.1.5
Parent bin: Cell cycle organisation > cell cycle control > cyclin-dependent regulation > cyclin activities
